AGORA2 Veillonella magna DSM 19857: Pyrimidine catabolism
Organism: Veillonella magna DSM 19857
7 reactions and 5 genes.

1. DCMP Deaminase (DCMPDA), EC 3.5.4.12
   dCMP + Water + proton ⇌ dUMP + Ammonium  (cytosol)
   Genes: G344_RS0108390

2. 5-Nucleotidase (dUMP) (NTD1), EC 3.1.3.5, 3.1.3.89
   dUMP + Water → Deoxyuridine + hydrogenphosphate  (cytosol)
   Genes: G344_RS0107380

3. Dihydropyrimidinase (5, 6-Dihydrouracil) (DHPM1), EC 3.5.2.2
   5,6-dihydrouracil + Water → N-carbamoyl-beta-alaninate + proton  (cytosol)
   Genes: G344_RS0103075

4. Dihydropyrimidinase (Dihydrothymine) (DHPM2), EC 3.5.2.2
   5,6-dihydrothymine + Water → 3-Ureidoisobutyrate + proton  (cytosol)
   Genes: G344_RS0103075

5. DUTP Diphosphatase (DUTPDP), EC 3.6.1.-, 3.6.1.23, 3.6.1.9
   dUTP + Water → dUMP + proton + Diphosphate  (cytosol)
   Genes: G344_RS0107520

6. Pyrimidine-Nucleoside Phosphorylase (Uracil) (PYNP2r), EC 2.4.2.2, 2.4.2.3
   hydrogenphosphate + Uridine ⇌ alpha-D-Ribose 1-phosphate + uracil  (cytosol)
   Genes: G344_RS10680

7. pyrimidine nucleoside phosphorylase cytosine (PYNP1r), EC 2.4.2.2
   cytosine + alpha-D-Ribose 1-phosphate ⇌ Cytidine + hydrogenphosphate  (cytosol)
   Genes: G344_RS10680